One subsystem of Path2Models BMID000000142685, a genome-scale metabolic model of Exiguobacterium antarcticum (strain B7): 2 reactions and 1 gene.
The model assigns no subsystems; reactions are grouped by the KEGG pathway of their KEGG reaction, so a group may be only a fragment of its pathway. Arrows are two-way because the pipeline did not curate directions.

- 3-Hydroxy-2,6-dimethyl-5-methylene-heptanoyl-CoA <=> trans-2-Methyl-5-isopropylhexa-2,5-dienoyl-CoA + H2O in the intracellular. trans-2-Methyl-5-isopropylhexa-2,5-dienoyl-CoA hydro-lyase (EC 4.2.1.17), encoded by Eab7_0370.
- 3-Hydroxy-2,6-dimethyl-5-methylene-heptanoyl-CoA <=> cis-2-Methyl-5-isopropylhexa-2,5-dienoyl-CoA + H2O in the intracellular. cis-2-Methyl-5-isopropylhexa-2,5-dienoyl-CoA hydro-lyase (EC 4.2.1.17), encoded by Eab7_0370.

Subsystem: Limonene and pinene degradation